Organism: Solimonas aquatica. Proteins placed by automatic annotation (unreviewed entries).

Sub-pathway: protoheme from protoporphyrin-IX
Step 1 of 1: protoporphyrin ferrochelatase (EC 4.98.1.1); coproporphyrin ferrochelatase (EC 4.99.1.9). Genes: hemH (SAMN04488038_1163, A0A1H9LEP6)
  heme b + 2 H(+) = protoporphyrin IX + Fe(2+) [RHEA:22584]
  Fe-coproporphyrin III + 2 H(+) = coproporphyrin III + Fe(2+) [RHEA:49572]

Not placed at a step:
Other members. Genes: SAMN04488038_107172 (A0A1H9GRD6)

Pathway: protoheme biosynthesis (porphyrin-containing compound metabolism) in Solimonas aquatica.
